MapMan bin: Protein homeostasis > autophagy > phagophore expansion > ATG8-binding cargo receptor activities
Species: Glycine max
Database: MapMan bin assignment (PLAZA 5.0)
Identifier: 19.3.3.1
Parent bin: Protein homeostasis > autophagy > phagophore expansion
Child terms with annotated genes: Protein homeostasis > autophagy > phagophore expansion > ATG8-binding cargo receptor activities > cargo receptor protein (ATI1/2) (2); Protein homeostasis > autophagy > phagophore expansion > ATG8-binding cargo receptor activities > cargo receptor protein (NBR1) (2); Protein homeostasis > autophagy > phagophore expansion > ATG8-binding cargo receptor activities > cargo receptor protein (ATI3) (5); Protein homeostasis > autophagy > phagophore expansion > ATG8-binding cargo receptor activities > cargo receptor protein (PUX7/8/9/13) (5)

Protein homeostasis > autophagy > phagophore expansion > ATG8-binding cargo receptor activities > cargo receptor protein (ATI1/2) (2):
LOC100808551 LOC100810535

Protein homeostasis > autophagy > phagophore expansion > ATG8-binding cargo receptor activities > cargo receptor protein (NBR1) (2):
- LOC100778692 (protein JOKA2)
- LOC100816395 (protein NBR1 homolog)

Protein homeostasis > autophagy > phagophore expansion > ATG8-binding cargo receptor activities > cargo receptor protein (ATI3) (5):
- LOC100793952 (uncharacterized LOC100793952)
- LOC100803672 (uncharacterized LOC100803672)
- LOC100798869 (uncharacterized LOC100798869)
- LOC100787752 (uncharacterized LOC100787752)
- LOC100778543 (uncharacterized LOC100778543)

Protein homeostasis > autophagy > phagophore expansion > ATG8-binding cargo receptor activities > cargo receptor protein (PUX7/8/9/13) (5):
- LOC100777000 (plant UBX domain-containing protein 8)
- LOC100780532 (plant UBX domain-containing protein 7)
- LOC100784059 (plant UBX domain-containing protein 8)
- LOC100795411 (plant UBX domain-containing protein 7)
- LOC100795740 (plant UBX domain-containing protein 13)
